A KEGG organism pathway
Organism: Loa loa (eye worm) (Eukaryotes > Animals > other Ecdysozoa > Nematodes)
Genes are placed on KEGG's reference pathway by orthology. The organism may not use every step.

Genes
  LOAG_02041: V-type proton ATPase subunit [K02154]
  LOAG_04836: vacuolar proton pump [K02154]
  LOAG_16993: V-type ATPase [K02154]
  LOAG_01725: V-type proton ATPase subunit [K02146]
  A1BG (1): V-type H+-transporting ATPase subunit d [K02146]
  LOAG_03309: vacuolar h ATPase 15 [K02144]
  LOAG_17634: hypothetical protein [K03662]
  LOAG_01759: V-type proton ATPase proteolipid subunit 1 [K02155]
  LOAG_01760: V-type proton ATPase proteolipid subunit [K02155]
  LOAG_05327: vacuolar ATP synthase proteolipid subunit [K03661]
  LOAG_17206: hypothetical protein [K24155]
  LOAG_17776: CBR-RBC-2 protein [K24738]
  LOAG_16758: oxidation resistance protein 1 [K25442]
  LOAG_04094: hypothetical protein [K13289; EC 3.4.16.5]
  LOAG_15077: hypothetical protein [K01363; EC 3.4.22.1]
  LOAG_17287: cysteine endopeptidase [K01363; EC 3.4.22.1]
  LOAG_13316: aspartic protease BmAsp-2 [K01379; EC 3.4.23.5]
  [EC:3.4.23.5]
  LOAG_07188: ctsf protein [K01373; EC 3.4.22.41]
  LOAG_12683: hypothetical protein [K01373; EC 3.4.22.41]
  LOAG_18685: cathepsin F isoform 2 [K01371; EC 3.4.22.38]
  LOAG_09865: cysteine protease [K01365; EC 3.4.22.15]
  LOAG_11608: fibroinase [K01365; EC 3.4.22.15]
  LOAG_12600: papain cysteine protease/cathepsin propeptide inhibitor-containing protein [K01365; EC 3.4.22.15]
  LOAG_18500: hypothetical protein [K01365; EC 3.4.22.15]
  LOAG_19024: hypothetical protein [K01365; EC 3.4.22.15]
  LOAG_07418: cysteine proteinase cathepsin Z [K08568; EC 3.4.18.1]
  LOAG_02771: peptidase C13 family protein [K01369; EC 3.4.22.34]
  LOAG_11223: hypothetical protein [K12309; EC 3.2.1.23]
  LOAG_01915: O-glycosyl hydrolase family 30 protein [K01201; EC 3.2.1.45]
  LOAG_00060: hypothetical protein [K01204; EC 3.2.1.49]
  LOAG_18643: beta-glucuronidase [K01195; EC 3.2.1.31]
  LOAG_04875: alpha-L-fucosidase [K01206; EC 3.2.1.51]
  LOAG_09152: glycosyl hydrolase family 20 [K12373; EC 3.2.1.52]
  LOAG_00317: manba-prov protein [K01192; EC 3.2.1.25]
  LOAG_00100: hypothetical protein [K12311; EC 3.2.1.24]
  LOAG_00101: hypothetical protein [K12311; EC 3.2.1.24]
  LOAG_10485: hypothetical protein [K01197; EC 3.2.1.35]
  LOAG_11260: hypothetical protein [K01197; EC 3.2.1.35]
  LOAG_14903: hypothetical protein [K01197; EC 3.2.1.35]
  LOAG_05452: hypothetical protein [K01134; EC 3.1.6.8]
  LOAG_17449: yolk polypeptide 2 [K01052; EC 3.1.1.13]
  LOAG_14369: Lecithin:cholesterol acyltransferase [K06129; EC 3.1.1.5]
  LOAG_07904: deoxyribonuclease II family protein [K01158; EC 3.1.22.1]
  LOAG_13388: deoxyribonuclease II family protein [K01158; EC 3.1.22.1]
  LOAG_01412: histidine acid phosphatase [K14410; EC 3.1.3.2]
  LOAG_06638: hypothetical protein [K14410; EC 3.1.3.2]
  LOAG_17516: hypothetical protein [K14410; EC 3.1.3.2]
  LOAG_02585: hypothetical protein [K14379; EC 3.1.3.2]
  LOAG_10324: hypothetical protein [K12350; EC 3.1.4.12]
  LOAG_05927: hypothetical protein [K01444; EC 3.5.1.26]
  LOAG_12164: hypothetical protein [K12382]
  LOAG_00055: palmitoyl-protein thioesterase 1 [K01074; EC 3.1.2.22]
  LOAG_08381: hypothetical protein [K06528]
  LOAG_07930: hypothetical protein [K06497]
  LOAG_17741: hypothetical protein [K12384]
  LOAG_17484: niemann-Pick C1 protein [K12385]
  LOAG_00908: ML domain-containing protein [K13443]
  LOAG_00424: hypothetical protein [K12301]
  LOAG_04960: hypothetical protein [K12301]
  LOAG_10051: major facilitator superfamily transporter [K12301]
  LOAG_11139: hypothetical protein [K12301]
  LOAG_15519: major facilitator superfamily transporter [K12301]
  LOAG_18726: major facilitator superfamily transporter protein [K12301]
  LOAG_17669: natural resistance-associated macrophage protein isotype II [K21398]
  LOAG_17416: ABC transporter [K05656]
  LOAG_04700: hypothetical protein [K12389]
  LOAG_08020: hypothetical protein [K12389]
  LOAG_04989: hypothetical protein [K12307]
  LOAG_00018: clathrin heavy chain 1 [K04646]
  LOAG_16795: CBR-APG-1 protein [K12391]
  LOAG_00445: AP-1 complex subunit mu-1-I [K12393]
  LOAG_09082: clathrin-associated protein AP47 [K12393]
  LOAG_05125: AP-1 complex subunit sigma-2 [K12394]
  LOAG_02545: hypothetical protein [K12396]
  LOAG_01807: hypothetical protein [K12397]
  LOAG_02604: hypothetical protein [K12398]
  LOAG_08409: adaptin [K12399]
  LOAG_00475: hypothetical protein [K19363]
  LOAG_00476: hypothetical protein [K19363]
  LOAG_10240: hypothetical protein [K19363]
  LOAG_10270: TLD family protein [K27947]
  LOAG_01434: papain family cysteine protease containing protein

Name of this pathway: Lysosome - Loa loa (eye worm)
KEGG pathway loa04142
Class: Cellular Processes > Transport and catabolism
